Pathway: Cobalamin transport and metabolism - Brevundimonas naejangsanensis
KEGG pathway bne04980
Organism: Brevundimonas naejangsanensis (Prokaryotes > Bacteria > Alphaproteobacteria > Brevundimonas)
Genes are placed on KEGG's reference pathway by orthology. The organism may not use every step.
Class: Organismal Systems > Digestive system

Interactions and regulation (reference wiring, genes placed by orthology):
* Key: -> activation, -| inhibition, => induced expression, =| repressed expression, --- binding, -+- dissociation, ..> indirect effect, -/- lost interaction, ... state change.
* DA69_10930 [MMAB] -> Cob(II)alamin (binding/association)
* Cobamide coenzyme -> DA69_07295 [MUT]/DA69_07300 [MUT]

Genes:
* DA69_10930: ATP:cob(I)alamin adenosyltransferase [K00798; EC 2.5.1.17]
* DA69_07295: methylmalonyl-CoA mutase [K01847; EC 5.4.99.2]
* DA69_07300: methylmalonyl-CoA mutase [K01847; EC 5.4.99.2]
* DA69_03490: methionine synthase [K00548; EC 2.1.1.13]
* DA69_03495: 5-methyltetrahydrofolate--homocysteine methyltransferase [K00548; EC 2.1.1.13]
